A KEGG organism pathway
Organism: Pseudomonas juntendi (Prokaryotes > Bacteria > other Gammaproteobacteria > Pseudomonas)
Genes are placed on KEGG's reference pathway by orthology. The organism may not use every step.

[Reactions]
3-Fluorocyclohexadiene-cis,cis-1,2-diol-1-carboxylate => 3-Fluorocatechol. 3-Fluorocyclohexadiene-cis,cis-1,2-diol-1-carboxylate + NAD+ <=> 3-Fluorocatechol + NADH + CO2 + H+ (R08111, EC 1.3.1.25). Catalysed by dihydroxycyclohexadiene carboxylate dehydrogenase: L1P09_13265.
5-Fluorocyclohexadiene-cis,cis-1,2-diol-1-carboxylate => 4-Fluorocatechol. 5-Fluorocyclohexadiene-cis,cis-1,2-diol-1-carboxylate + NAD+ <=> 4-Fluorocatechol + NADH + CO2 + H+ (R08112, EC 1.3.1.25). Catalysed by dihydroxycyclohexadiene carboxylate dehydrogenase: L1P09_13265.
4-Fluorocyclohexadiene-cis,cis-1,2-diol-1-carboxylate => 4-Fluorocatechol. 4-Fluorocyclohexadiene-cis,cis-1,2-diol-1-carboxylate + NAD+ <=> 4-Fluorocatechol + NADH + CO2 + H+ (R08113, EC 1.3.1.25). Catalysed by dihydroxycyclohexadiene carboxylate dehydrogenase: L1P09_13265.

Name of this pathway: Fluorobenzoate degradation - Pseudomonas juntendi
KEGG pathway pju00364
Class: Metabolism > Xenobiotics biodegradation and metabolism
